Clusters of the STRING functional association network
Organism: Populus trichocarpa

Mixed, incl. CD2 antigen cytoplasmic tail-binding protein 2/Lin1, and Box C/D snoRNP assembly: POPTR_T125600, A0A2K1WUN2, A0A2K1X709, A0A2K2ARI6, A0A2K2B0E5, A0A2K2C0W9, A0A3N7E8C1, A0A3N7EKR8, B9GXV4_POPTR, B9H5Q2_POPTR, B9N6G5_POPTR, U5GD36_POPTR
Mixed, incl. SHQ1 protein, and Hydroxyproline O-arabinosyltransferase activity: A0A2K1WUN2, A0A2K1X709, A0A2K2ARI6, B9GXV4_POPTR, B9H5Q2_POPTR, U5GD36_POPTR
Prefoldin subunit, and Potential Monad-binding region of RPAP3: A0A2K1X1N9, A0A2K1X1R6, A0A2K1XZ13, A0A2K1YV50, A0A2K2AAA1, A0A3N7FDI3
GPN-loop GTPase, and C3HC zinc finger-like: A0A2K1XHQ3, A0A2K1XXG1, A0A3N7EID4, A0A3N7FJI8, A0A3N7FWG3, A0A3N7G0A6, A9PFD8_POPTR, B9HIL7_POPTR, B9HX45_POPTR, B9IBR0_POPTR
GPN-loop GTPase, and GTPase activity: A0A2K1XHQ3, A0A3N7EID4, A0A3N7FJI8, B9HIL7_POPTR, B9IBR0_POPTR
Mixed, incl. 5-3 exoribonuclease activity, and IQ domain-containing protein IQM: A0A2K1X0K5, A0A2K1X577, A0A2K1XA17, A0A2K1XA44, A0A2K1XBK1, A0A2K1XK28, A0A2K1XWV0, A0A2K1Y0I1, A0A2K1Y2A3, A0A2K1YB35, A0A2K1YHX7, A0A2K1YJ43, A0A2K1Z4A2, A0A2K1ZRD5, A0A2K2A4Y9, A0A2K2A5X9, A0A2K2ADD1, A0A2K2ADE0, A0A2K2AKU4, A0A2K2ALP6, A0A2K2AM14, A0A2K2BAS7, A0A2K2BBS5, A0A2K2BC68, A0A2K2C763, A0A3N7EG94, A0A3N7EGL0, A0A3N7EL97, A0A3N7F6A3, A0A3N7FNM8, A0A3N7G752, A0A3N7G9D0, A0A3N7GA72, A0A3N7GQX0, A0A3N7HMJ7, A0A3N7I1U0, B9GHH8_POPTR, POPTR_T125900, B9GJC2_POPTR, B9GLF7_POPTR, B9H4C7_POPTR, B9H4I7_POPTR, B9H4V3_POPTR, B9H8S4_POPTR, B9HAX3_POPTR, B9HJR1_POPTR, B9HR10_POPTR, B9ILG9_POPTR, B9MTU7_POPTR, B9N8V2_POPTR, GH9B18, U5FXB8_POPTR, U5GE84_POPTR
Mixed, incl. 5-3 exoribonuclease activity, and IQ domain-containing protein IQM: A0A2K1X577, A0A2K1XA17, A0A2K1XA44, A0A2K1XBK1, A0A2K1XWV0, A0A2K1Y0I1, A0A2K1Y2A3, A0A2K1YHX7, A0A2K1Z4A2, A0A2K1ZRD5, A0A2K2A4Y9, A0A2K2A5X9, A0A2K2ADD1, A0A2K2ADE0, A0A2K2AM14, A0A2K2BAS7, A0A2K2BBS5, A0A2K2C763, A0A3N7EG94, A0A3N7EGL0, A0A3N7EL97, A0A3N7FNM8, A0A3N7G752, A0A3N7GQX0, B9GHH8_POPTR, POPTR_T125900, B9GLF7_POPTR, B9H4I7_POPTR, B9H4V3_POPTR, B9H8S4_POPTR, B9HJR1_POPTR, B9HR10_POPTR, B9MTU7_POPTR, GH9B18, U5FXB8_POPTR, U5GE84_POPTR
Mixed, incl. 5-3 exoribonuclease activity, and Threonine-tRNA ligase, class IIa: A0A2K1XBK1, A0A2K1XWV0, A0A2K1Y0I1, A0A2K1Y2A3, A0A2K1YHX7, A0A2K1Z4A2, A0A2K1ZRD5, A0A2K2A4Y9, A0A2K2A5X9, A0A2K2ADD1, A0A2K2ADE0, A0A2K2AM14, A0A2K2BBS5, A0A2K2C763, A0A3N7EG94, A0A3N7EGL0, A0A3N7EL97, A0A3N7FNM8, B9GHH8_POPTR, POPTR_T125900, B9GLF7_POPTR, B9H4I7_POPTR, B9H4V3_POPTR, B9HJR1_POPTR, B9HR10_POPTR, B9MTU7_POPTR, U5FXB8_POPTR, U5GE84_POPTR
Mixed, incl. 5-3 exoribonuclease activity, and Threonine-tRNA ligase, class IIa: A0A2K1XWV0, A0A2K1Y0I1, A0A2K1Y2A3, A0A2K1ZRD5, A0A2K2A5X9, A0A2K2ADD1, A0A2K2ADE0, A0A2K2AM14, A0A2K2BBS5, A0A2K2C763, A0A3N7EGL0, A0A3N7EL97, A0A3N7FNM8, POPTR_T125900, B9H4V3_POPTR, B9HJR1_POPTR, B9HR10_POPTR, B9MTU7_POPTR, U5GE84_POPTR
Threonine-tRNA ligase, class IIa, and 5-3 exoribonuclease type 2: A0A2K1XWV0, A0A2K1Y0I1, A0A3N7FNM8, B9HJR1_POPTR, B9HR10_POPTR, U5GE84_POPTR
5-3 exoribonuclease activity, and CID domain: A0A2K2ADD1, A0A2K2C763, A0A3N7EGL0, A0A3N7EL97, B9MTU7_POPTR
Retroviral aspartyl protease, and Malate dehydrogenase, type 1: A0A2K1YHX7, A0A2K1Z4A2, B9GHH8_POPTR, B9H4I7_POPTR, U5FXB8_POPTR
IQ domain-containing protein IQM, and Mediator of RNA polymerase II transcription subunit 26a/b-like: A0A2K1XA44, A0A3N7G752, A0A3N7GQX0, B9H8S4_POPTR, GH9B18
Mixed, incl. Srp40, C-terminal, and De novo NAD biosynthetic process: A0A2K1X0K5, A0A2K1XK28, A0A2K1YB35, A0A2K1YJ43, A0A2K2AKU4, A0A2K2ALP6, A0A2K2BC68, A0A3N7F6A3, A0A3N7G9D0, A0A3N7GA72, A0A3N7HMJ7, A0A3N7I1U0, B9GJC2_POPTR, B9H4C7_POPTR, B9HAX3_POPTR, B9ILG9_POPTR, B9N8V2_POPTR
Mixed, incl. Srp40, C-terminal, and Serine-threonine protein kinase 19: A0A2K1X0K5, A0A2K1YJ43, A0A2K2AKU4, A0A2K2ALP6, A0A2K2BC68, A0A3N7HMJ7, B9HAX3_POPTR, B9ILG9_POPTR
De novo NAD biosynthetic process, and Lignan metabolic process: A0A2K1XK28, A0A2K1YB35, A0A3N7F6A3, B9GJC2_POPTR, B9N8V2_POPTR
Pentose and glucuronate interconversions: A0A2K1WX21, A0A2K1X1G6, A0A2K1XB57, A0A2K1XK67, A0A2K1XM54, A0A2K1XZB4, A0A2K1YB65, A0A2K1YC85, A0A2K1YCF7, A0A2K1YE09, A0A2K1YEP9, A0A2K1YZU0, A0A2K1Z3L0, A0A2K1Z9U6, A0A2K1ZAY5, A0A2K1ZBZ3, A0A2K1ZML3, A0A2K1ZUB9, A0A2K2A103, A0A2K2A5T4, A0A2K2AV81, A0A2K2BQF5, A0A2K2C8B7, A0A3N7EMD3, A0A3N7HS43, B9GIX5_POPTR, B9GNG9_POPTR, B9GZH6_POPTR, B9GZR0_POPTR, B9H0D8_POPTR, POPTR_T007200, B9H9W1_POPTR, B9HGB5_POPTR, B9HJT8_POPTR, B9HUL2_POPTR, POPTR_T030500, POPTR_T171000, B9I3J6_POPTR, B9I449_POPTR, B9I453_POPTR, B9I4M5_POPTR, B9I9F4_POPTR, B9IBX6_POPTR, B9ICE2_POPTR, B9IIV9_POPTR, B9IJT5_POPTR, B9MT36_POPTR, B9N4L3_POPTR, B9N8D5_POPTR, B9N8S1_POPTR, B9N8S3_POPTR, U5FQ00_POPTR, U5G712_POPTR, U5GQH5_POPTR
Pentose and glucuronate interconversions: A0A2K1WX21, A0A2K1X1G6, A0A2K1XB57, A0A2K1XM54, A0A2K1XZB4, A0A2K1YB65, A0A2K1YC85, A0A2K1YCF7, A0A2K1YZU0, A0A2K1Z9U6, A0A2K1ZAY5, A0A2K1ZBZ3, A0A2K1ZML3, A0A2K1ZUB9, A0A2K2A103, A0A2K2A5T4, A0A2K2AV81, A0A2K2BQF5, A0A3N7EMD3, A0A3N7HS43, B9GIX5_POPTR, B9GNG9_POPTR, B9GZH6_POPTR, B9GZR0_POPTR, B9H0D8_POPTR, POPTR_T007200, B9H9W1_POPTR, B9HGB5_POPTR, B9HJT8_POPTR, B9HUL2_POPTR, POPTR_T030500, POPTR_T171000, B9I453_POPTR, B9I4M5_POPTR, B9I9F4_POPTR, B9IBX6_POPTR, B9IIV9_POPTR, B9IJT5_POPTR, B9MT36_POPTR, B9N4L3_POPTR, B9N8D5_POPTR, B9N8S1_POPTR, B9N8S3_POPTR, U5FQ00_POPTR, U5GQH5_POPTR
Pentose and glucuronate interconversions: A0A2K1WX21, A0A2K1XB57, A0A2K1XM54, A0A2K1XZB4, A0A2K1YCF7, A0A2K1ZAY5, A0A2K1ZBZ3, A0A2K1ZML3, A0A2K1ZUB9, A0A2K2A103, A0A2K2A5T4, A0A2K2AV81, A0A2K2BQF5, A0A3N7EMD3, A0A3N7HS43, B9GZH6_POPTR, B9GZR0_POPTR, B9H0D8_POPTR, POPTR_T007200, B9H9W1_POPTR, B9HJT8_POPTR, B9HUL2_POPTR, POPTR_T030500, POPTR_T171000, B9I453_POPTR, B9I4M5_POPTR, B9I9F4_POPTR, B9IBX6_POPTR, B9IIV9_POPTR, B9IJT5_POPTR, B9MT36_POPTR, B9N4L3_POPTR, B9N8D5_POPTR, B9N8S1_POPTR, B9N8S3_POPTR, U5FQ00_POPTR, U5GQH5_POPTR
Pectate lyase activity, and Pectinesterase, Asp active site: A0A2K1WX21, A0A2K1XB57, A0A2K1XM54, A0A2K1XZB4, A0A2K1YCF7, A0A2K1ZAY5, A0A2K1ZML3, A0A2K1ZUB9, A0A2K2A5T4, A0A3N7HS43, B9GZH6_POPTR, B9GZR0_POPTR, B9H0D8_POPTR, POPTR_T007200, B9H9W1_POPTR, B9HJT8_POPTR, B9HUL2_POPTR, POPTR_T171000, B9I9F4_POPTR, B9IIV9_POPTR, B9IJT5_POPTR, B9MT36_POPTR, B9N4L3_POPTR, U5FQ00_POPTR
Pectate lyase activity, and Pectinesterase, Asp active site: A0A2K1WX21, A0A2K1XB57, A0A2K1XM54, A0A2K1YCF7, A0A2K1ZAY5, A0A2K1ZML3, A0A2K1ZUB9, A0A2K2A5T4, A0A3N7HS43, B9GZH6_POPTR, B9GZR0_POPTR, POPTR_T007200, B9HJT8_POPTR, B9HUL2_POPTR, POPTR_T171000, B9I9F4_POPTR, B9IIV9_POPTR, B9IJT5_POPTR, B9N4L3_POPTR
Pectate lyase activity, and Pectinesterase, Asp active site: A0A2K1WX21, A0A2K1XM54, A0A2K1YCF7, A0A2K2A5T4, A0A3N7HS43, POPTR_T007200, B9HUL2_POPTR, POPTR_T171000, B9I9F4_POPTR, B9IIV9_POPTR, B9IJT5_POPTR, B9N4L3_POPTR
Mixed, incl. Pectate lyase, N-terminal, and Amb_all: A0A2K1WX21, POPTR_T171000, B9IIV9_POPTR, B9IJT5_POPTR, B9N4L3_POPTR
Pectate lyase, N-terminal, and Pectinesterase, Tyr active site: A0A2K1XZB4, B9H0D8_POPTR, B9H9W1_POPTR, B9MT36_POPTR, U5FQ00_POPTR
Amb_all, and Pectinesterase, Asp active site: A0A2K2BQF5, POPTR_T030500, B9I453_POPTR, B9N8D5_POPTR, U5GQH5_POPTR
Pectate lyase activity, and Pectinesterase inhibitor activity: A0A2K1X1G6, A0A2K1YZU0, A0A2K1Z9U6, B9GIX5_POPTR, B9GNG9_POPTR, B9HGB5_POPTR
Pectate lyase activity, and Pectinesterase, Tyr active site: A0A2K1YE09, A0A2K1YEP9, A0A2K2C8B7, B9I3J6_POPTR, B9I449_POPTR
Pectate lyase activity, and Pectinesterase, Tyr active site: A0A2K1YJU2, A0A2K1YZT8, A0A2K2C9G9, A9PDA5_POPTR, A9PIK2_POPTR
Parallel beta-helix repeat, and Aldo-keto reductase family 4C: POPTR_T177500, POPTR_T170900, POPTR_T075100, A0A2K1WQQ4, A0A2K1WQR7, A0A2K1X1D9, A0A2K1X1F4, A0A2K1X1F9, A0A2K1X4G4, A0A2K1X5W1, A0A2K1XDN2, A0A2K1YM04, A0A2K1Z2B7, A0A2K1Z951, A0A2K1ZH79, A0A2K1ZJP7, A0A2K1ZSV4, A0A2K1ZUC2, A0A2K1ZUC3, A0A2K1ZY80, A0A2K1ZZA9, A0A2K2B0E6, A0A2K2BZ56, A0A2K2C104, A0A2K2C5P8, A0A2K2CA47, A0A3N7FKD7, A0A3N7GX59, B9GIJ6_POPTR, B9GSC8_POPTR, B9GSC9_POPTR, B9HDS0_POPTR, B9HEF4_POPTR, B9HGC5_POPTR, B9HXS2_POPTR, B9IFY0_POPTR, B9IHH9_POPTR, B9N5I1_POPTR, U5FJN5_POPTR, U5FJT5_POPTR, U5G4M7_POPTR, U7DXF4_POPTR
Parallel beta-helix repeat, and alpha-L-arabinofuranosidase activity: POPTR_T170900, POPTR_T075100, A0A2K1WQQ4, A0A2K1WQR7, A0A2K1X1D9, A0A2K1X1F4, A0A2K1X1F9, A0A2K1X4G4, A0A2K1YM04, A0A2K1Z2B7, A0A2K1Z951, A0A2K1ZJP7, A0A2K1ZSV4, A0A2K1ZUC2, A0A2K1ZUC3, A0A2K2B0E6, A0A2K2BZ56, A0A2K2C104, A0A2K2C5P8, A0A2K2CA47, A0A3N7FKD7, A0A3N7GX59, B9GSC8_POPTR, B9GSC9_POPTR, B9HDS0_POPTR, B9HEF4_POPTR, B9HGC5_POPTR, B9HXS2_POPTR, B9IHH9_POPTR, U5FJN5_POPTR, U5FJT5_POPTR, U5G4M7_POPTR
Parallel beta-helix repeat, and alpha-L-arabinofuranosidase activity: POPTR_T170900, A0A2K1WQR7, A0A2K1X1D9, A0A2K1X1F4, A0A2K1X1F9, A0A2K1X4G4, A0A2K1YM04, A0A2K1Z2B7, A0A2K1Z951, A0A2K1ZJP7, A0A2K1ZSV4, A0A2K1ZUC2, A0A2K1ZUC3, A0A2K2B0E6, A0A2K2BZ56, A0A2K2C104, A0A2K2C5P8, A0A2K2CA47, A0A3N7FKD7, A0A3N7GX59, B9GSC9_POPTR, B9HDS0_POPTR, B9HGC5_POPTR, B9HXS2_POPTR, B9IHH9_POPTR, U5FJT5_POPTR, U5G4M7_POPTR
Parallel beta-helix repeat, and Fibronectin type III-like domain: POPTR_T170900, A0A2K1WQR7, A0A2K1X1D9, A0A2K1X1F9, A0A2K1YM04, A0A2K1ZJP7, A0A2K1ZSV4, A0A2K1ZUC2, A0A2K2B0E6, A0A2K2BZ56, A0A2K2C104, A0A2K2C5P8, A0A3N7FKD7, A0A3N7GX59, B9GSC9_POPTR, B9HGC5_POPTR, B9HXS2_POPTR, U5G4M7_POPTR
Parallel beta-helix repeat: A0A2K1X1F9, A0A2K2B0E6, B9GSC9_POPTR, B9HXS2_POPTR, U5G4M7_POPTR
Mixed, incl. Flower phyllotactic patterning, and Arabinan metabolic process: A0A2K1X1D9, A0A2K2BZ56, A0A2K2C104, A0A3N7FKD7, B9HGC5_POPTR
Alpha-L-arabinofuranosidase C-terminus, and Galactokinase, glycosyltransferase: A0A2K1X4G4, A0A2K1Z951, B9HDS0_POPTR, B9IHH9_POPTR, U5FJT5_POPTR
Inositol oxygenase, and Aldo-keto reductase family 4C: A0A2K1X5W1, A0A2K1ZH79, A0A2K1ZZA9, B9GIJ6_POPTR, B9N5I1_POPTR
Aspartyl esterase activity: A0A2K1X582, A0A2K1XRF6, A0A2K1YC86, A0A2K1YFD0, A0A2K1Z6H5, A0A2K1ZSI3, A0A2K2APA5, A0A2K2C6N9, A0A3N7EFJ8, POPTR_T040566, POPTR_T151400, B9IAC3_POPTR, U5GA92_POPTR
Pectinesterase: A0A2K1X582, A0A2K1XRF6, A0A2K1YFD0, A0A2K2APA5, A0A2K2C6N9, A0A3N7EFJ8, POPTR_T040566, U5GA92_POPTR
Glycoside hydrolase, family 28: A0A2K1WV08, A0A2K1X1E7, A0A2K1X5K6, A0A2K1XJ42, A0A2K1XTW2, A0A2K1XU37, A0A2K1XYT5, A0A2K1YL37, A0A2K1YLY1, A0A2K1YNP4, A0A2K1YVX3, A0A2K1ZEU1, A0A2K1ZSI0, A0A2K2A842, A0A2K2A9T7, A0A2K2AR80, A0A2K2BKY8, A0A2K2BL52, A0A2K2BV85, A0A3N7EWV9, A0A3N7FP77, A0A3N7GCU0, B9GGJ3_POPTR, B9GQC0_POPTR, B9H488_POPTR, B9HLT0_POPTR, B9II39_POPTR, B9IND1_POPTR, U5G278_POPTR, U5G3P3_POPTR, U5G773_POPTR
Glycoside hydrolase, family 28: A0A2K1WV08, A0A2K1X1E7, A0A2K1XJ42, A0A2K1XU37, A0A2K1XYT5, A0A2K1YL37, A0A2K1YLY1, A0A2K1YNP4, A0A2K1YVX3, A0A2K1ZEU1, A0A2K2A842, A0A2K2A9T7, A0A2K2AR80, A0A2K2BL52, A0A2K2BV85, A0A3N7EWV9, A0A3N7FP77, B9GQC0_POPTR, B9HLT0_POPTR, B9II39_POPTR, B9IND1_POPTR, U5G3P3_POPTR, U5G773_POPTR
